MapMan bin: Chromatin organisation > post-translational histone modification > histone acetylation > NuA4 histone acetyltransferase complex > Piccolo module > acetyltransferase component HAM
Species: Oryza sativa Kitaake
Database: MapMan bin assignment (PLAZA 5.0)
Identifier: 12.3.1.1.1.3
Parent bin: Chromatin organisation > post-translational histone modification > histone acetylation > NuA4 histone acetyltransferase complex > Piccolo module

Genes assigned to this bin (1):
- OsKitaake07g236800
